A KEGG organism pathway
Organism: Staphylococcus succinus (Prokaryotes > Bacteria > Bacilli > Staphylococcus)
Genes are placed on KEGG's reference pathway by orthology. The organism may not use every step.
Only part of this genome's gene assignments is listed here.

[Reactions]
D-Ribose 5-phosphate + D-Glyceraldehyde 3-phosphate + L-Glutamine => Pyridoxal phosphate. D-Ribose 5-phosphate + D-Glyceraldehyde 3-phosphate + L-Glutamine <=> Pyridoxal phosphate + L-Glutamate + 3 H2O + Orthophosphate (R10089, EC 4.3.3.6). Catalysed by pyridoxal 5'-phosphate synthase pdxS subunit: pdxS (ACSSAF_11715); pyridoxal 5'-phosphate synthase pdxT subunit: pdxT (ACSSAF_11710).
O-Phospho-4-hydroxy-L-threonine => 4-Hydroxy-L-threonine. O-Phospho-4-hydroxy-L-threonine + H2O <=> 4-Hydroxy-L-threonine + Orthophosphate (R05086, EC 4.2.3.1). Catalysed by threonine synthase: thrC (ACSSAF_07965).
Pyridoxal => Pyridoxal phosphate. ATP + Pyridoxal <=> ADP + Pyridoxal phosphate (R00174, EC 2.7.1.35). Catalysed by pyridoxine kinase: thiD (ACSSAF_11285).
Pyridoxine => Pyridoxine phosphate. ATP + Pyridoxine <=> ADP + Pyridoxine phosphate (R01909, EC 2.7.1.35). Catalysed by pyridoxine kinase: thiD.
Pyridoxamine => Pyridoxamine phosphate. ATP + Pyridoxamine <=> ADP + Pyridoxamine phosphate (R02493, EC 2.7.1.35). Catalysed by pyridoxine kinase: thiD.

This pathway is Vitamin B6 metabolism - Staphylococcus succinus.
KEGG pathway ssuc00750
Class: Metabolism > Metabolism of cofactors and vitamins

[Modules complete in this genome]
Pyridoxal phosphate biosynthesis, R5P + glyceraldehyde-3P + glutamine => pyridoxal-P (M00916)
